Organism: Anoxybacillus suryakundensis. Proteins placed by automatic annotation (unreviewed entries).

Sub-pathway: S-methyl-5-thio-alpha-D-ribose 1-phosphate from S-methyl-5'-thioadenosine (hydrolase route)
Step 1 of 2: adenosylhomocysteine nucleosidase (EC 3.2.2.9); methylthioadenosine nucleosidase (EC 3.2.2.16). Genes: mtnN (Ga0061060_1215, A0A0K6GR58)
  S-methyl-5'-thioadenosine + H2O = 5-(methylsulfanyl)-D-ribose + adenine [RHEA:13617]
  5'-deoxyadenosine + H2O = 5-deoxy-D-ribose + adenine [RHEA:29859]
  S-adenosyl-L-homocysteine + H2O = S-(5-deoxy-D-ribos-5-yl)-L-homocysteine + adenine [RHEA:17805]
Step 2 of 2: S-methyl-5-thioribose kinase (EC 2.7.1.100). Genes: mtnK (Ga0061060_102165, A0A0K6GKL8)
  5-(methylsulfanyl)-D-ribose + ATP = 5-(methylsulfanyl)-alpha-D-ribose 1-phosphate + ADP + H(+) [RHEA:22312]

Sub-pathway: L-methionine from S-methyl-5-thio-alpha-D-ribose 1-phosphate
Step 1 of 6: S-methyl-5-thioribose-1-phosphate isomerase (EC 5.3.1.23). Genes: mtnA (Ga0061060_102166, A0A0K6GK53)
  5-(methylsulfanyl)-alpha-D-ribose 1-phosphate = 5-(methylsulfanyl)-D-ribulose 1-phosphate [RHEA:19989]
Step 2 of 6: methylthioribulose 1-phosphate dehydratase (EC 4.2.1.109). Genes: mtnB (Ga0061060_102158, A0A0K6GKL3)
  5-(methylsulfanyl)-D-ribulose 1-phosphate = 5-methylsulfanyl-2,3-dioxopentyl phosphate + H2O [RHEA:15549]
Step 3 of 6: 2,3-diketo-5-methylthiopentyl-1-phosphate enolase (EC 5.3.2.5). Genes: mtnW (Ga0061060_102160, A0A0K6GK75)
  5-methylsulfanyl-2,3-dioxopentyl phosphate = 2-hydroxy-5-methylsulfanyl-3-oxopent-1-enyl phosphate [RHEA:18769]
Step 4 of 6: 2-hydroxy-3-keto-5-methylthiopentenyl-1-phosphate phosphatase (EC 3.1.3.87). Genes: mtnX (Ga0061060_102159, A0A0K6GK48)
  2-hydroxy-5-methylsulfanyl-3-oxopent-1-enyl phosphate + H2O = 1,2-dihydroxy-5-(methylsulfanyl)pent-1-en-3-one + phosphate [RHEA:14481]
Step 5 of 6: acireductone dioxygenase (Fe(2+)-requiring) (EC 1.13.11.54); acireductone dioxygenase (Ni(2+)-requiring) (EC 1.13.11.53). Genes: mtnD (Ga0061060_102157, A0A0K6GKD3)
  1,2-dihydroxy-5-(methylsulfanyl)pent-1-en-3-one + O2 = 4-methylsulfanyl-2-oxobutanoate + formate + 2 H(+) [RHEA:24504]
  1,2-dihydroxy-5-(methylsulfanyl)pent-1-en-3-one + O2 = 3-(methylsulfanyl)propanoate + CO + formate + 2 H(+) [RHEA:14161]

Pathway: L-methionine biosynthesis via salvage pathway (amino-acid biosynthesis) in Anoxybacillus suryakundensis.
